acyl carrier protein metabolism

Organism: Brassica rapa FPsc
Source: Brapa_FPscCyc table of 20180702 (computationally predicted pathway/genome database)

Identifier: PWY-6012
Synonyms: [acp] metabolism; ACP metabolism
Pathway class: Protein Modification
Evidence in the reference record: experimental

Summary (from the reference record of this pathway):
All polyketide synthases, fatty-acid synthases and non-ribosomal peptide synthases require post-translational modification of their constituent acyl-carrier-protein (ACP) domains to become catalytically active. The inactive apo-proteins are converted into their active holo-forms by transfer of the 4'-phosphopantetheine moiety of coenzyme A to the side chain hydroxy group of a conserved serine residue in each ACP domain. The human 4'-phosphopantetheinyl transferase enzyme can activate both the ACP domain of the human cytosolic multifunctional fatty acid synthase and that associated with human mitochondria as well as peptidyl-carrier and acyl-carrier proteins from prokaryotes [PMID 12815048]. In yeast, on the other hand, three different enzymes catalyze the activation of different ACP proteins. Removal of the 4-phosphopantetheinyl moiety from holo-ACP is carried out by EC 3.1.4.14, acyl carrier protein phosphodiesterase. The enzyme from E. coli has been characterized, and found not to be essential for growth. Its physiological role of is unknown [PMID 16107329].

Reaction steps:
1. all holo-acyl carrier proteins + H2O => 4'-phosphopantetheine + all apo-acyl carrier proteins + H+ (EC 3.1.4.14; 3.1.4.14-RXN)
   no enzyme is linked to this step in the database
   follows step 2
2. all apo-acyl carrier proteins + coenzyme A => adenosine 3',5'-bisphosphate + all holo-acyl carrier proteins + H+ (EC 2.7.8.7; HOLO-ACP-SYNTH-RXN)
   enzyme: holo-[acyl-carrier-protein] synthase, encoded by Brara.E02931

Genes (1): Brara.E02931
